pelargonidin conjugates biosynthesis

Organism: Linum usitatissimum
Source: FlaxCyc enzyme list, placed on PMN pathways by enzyme name (computationally predicted pathway/genome database)

Identifier: PWY-5139
Pathway class: Anthocyanin Biosynthesis
Part of: superpathway of anthocyanin biosynthesis (from pelargonidin 3-O-glucoside)
Linked pathways: pelargonidin-3,5-di-O-β-D-glucoside -> salvianin biosynthesis
Expected taxonomic range: Magnoliopsida
Expected taxonomic range: Magnoliopsida
References: PMID 10066805, 10845463, 12481098, 11905966, 751641, 680134

Summary (from the reference record of this pathway):
General background: Anthocyanins are produced in two distinguished sets of reactions, the first one (early-stage) leading to the first stable anthocyanidin, i.e. anthocyanidin-3-O-glucosides (anthocyanin biosynthesis) and the second one (late-stage) comprising further modification of those compounds such as glycosylation, acylation and methylation (this pathway). These late-stage reactions are concerned with fine adjustment for a variety of floral color which is diverse and less understood than the steps involved in the early-stage reactions [PMID 10066805] [PMID 10845463]. The decoration of pelargonidin (this pathway) is typical for a variety of plants such as Perilla frutescens, Verbena hybrida, Silene dioica [PMID 10066805] and Dahlia variabilis [PMID 12481098]. Many of the above mentioned plants are characterized by anthocyanins that are intermediately 5-O-glucosylated. About the pathway: All the modifications of the anthocyanidin-3-O-glucosides contribute to the stability of the anthocyanins and/or the refinement of the colors which appear in flowers and fruits. The 5-O-glucosylation of anthocyanidin-3-O-glucosides, catalyzed by the anthocyanin 5-O-glucosyltransferase (5-GT) does not significantly change the color of anthocyanins but is important for further modification of anthocyanin molecules [PMID 11905966] [PMID 10066805]. It has been discussed that these modifications increase the stability and color variation towards purple hues by inter- and intramolecular stacking of the anthocyanins with polyphenols. A significant contribution to intensification of color and color shift towards blue is accomplished by aromatic acylation with hydroxycinnamic acids of the anthocyanin molecules due to a bathochromic shift. The enzyme catalyzing this step, anthocyanin 3-O-glucoside-6"-O-acyltransferase has been characterized in Perilla frutescens [PMID 10845463]. The exact metabolic succession of aromatic acylation (C-ring 3-position, A-ring 5-position) of the anthocyanin glucosides (mono-, diglucoside) is not known and may depend on the species involved (compare salvianin biosynthesis and gentiodelphin biosynthesis). The other type of acylation that commonly contributes to furnish anthocyanins and many other secondary metabolites, i.e. aliphatic acylation, such as malonylation is thought to enhance pigment solubility in water, protect the anthocyanins from enzymatic degradation and facilitates the uptake of anthocyanins into vacuoles. The malonylation of anthocyanins, for instance catalyzed by the anthocyanidin 3-O-glucoside-6"-O-malonyltransferase [PMID 12481098] generally occurs under strict regiocontrol during the late stage of their biosynthesis. Other modifications of the anthocyanins involve further glycosylations catalyzed by anthocyanidin 3-O-glucoside-6"-O-rhamnosyltransferase and anthocyanidin 3-O-rutinoside-5-O-glucosyltransferase [PMID 751641]. Rhamnosylation appears to be a frequent step altering the structure of compounds and the nucleoside has been shown to be produced in plants, e.g. in red campion [PMID 680134].

Reactions in order:
1. UDP-β-L-rhamnose + pelargonidin-3-O-β-D-glucoside => pelargonidin-3-O-rutinoside + UDP + H+ (EC 2.4.1.-; RXN-7830)
   no enzyme is linked to this step in the database
2. UDP-α-D-glucose + pelargonidin-3-O-rutinoside => pelargonidin-3-O-rutinoside-5-O-β-D-glucoside + UDP + H+ (EC 2.4.1.116; RXN-7832)
   no enzyme is linked to this step in the database
3. pelargonidin-3-O-β-D-glucoside + UDP-α-D-glucose => pelargonidin-3,5-di-O-β-D-glucoside + UDP (EC 2.4.1; RXN-7828)
   no enzyme is linked to this step in the database
4. pelargonidin-3-O-β-D-glucoside + malonyl-CoA => pelargonidin-3-O-(6-O-malonyl-β-D-glucoside) + coenzyme A (EC 2.3.1.171; RXN-7834)
   enzyme: pelargonidin 3-O-glucoside 6\"-O-malonyltransferase, encoded by LUS10029797.G, LUS10029492.G
5. pelargonidin-3-O-β-D-glucoside + (E)-caffeoyl-CoA => pelargonidin 3-O-β-D-caffeoylglucoside + pelargonidin 3-O-β-D-caffeoylglucoside + coenzyme A (EC 2.3.1; RXN-7997)
   enzyme: pelargonidin 3-O-glucoside 6''-O-caffeoyltransferase, encoded by LUS10029485.G
6. (E)-4-coumaroyl-CoA + pelargonidin-3-O-β-D-glucoside => pelargonidin 3-O-β-D-p-coumaroylglucoside + coenzyme A (EC 2.3.1.-; RXN-7998)
   enzyme: anthocyanidin 3-O-glucoside 6''-O-acyltransferase, encoded by LUS10025729.G, LUS10035932.G, LUS10000021.G, LUS10013231.G, LUS10025520.G, LUS10023214.G, LUS10036929.G, LUS10036819.G, LUS10036927.G, LUS10036928.G
   enzyme: pelargonidin 3-O-glucoside 6''-O-p-coumaroyltransferase, encoded by LUS10029485.G

Genes (13): LUS10029797.G, LUS10029492.G, LUS10029485.G, LUS10025729.G, LUS10035932.G, LUS10000021.G, LUS10013231.G, LUS10025520.G, LUS10023214.G, LUS10036929.G, LUS10036819.G, LUS10036927.G, LUS10036928.G
